One subsystem of AGORA2 Clostridium asparagiforme DSM 15981, a genome-scale metabolic model of Clostridium asparagiforme DSM 15981, version 2.01: 3 reactions and 3 genes.

- 2-Demethylmenaquinone 8 + S-Adenosyl-L-methionine <=> S-Adenosyl-L-homocysteine + H+ + Menaquinone 8 in the cytosol. S-adenosylmethione:2-demthylmenaquinone methyltransferase (menaquinone 8), encoded by 518636.5.1923.peg. MetaNetX MNXR68360.
- S-Adenosyl-L-methionine + Demethylphylloquinone <=> S-Adenosyl-L-homocysteine + H+ + phylloquinone in the cytosol. 2-heptaprenyl-1,4-naphthoquinone methyltransferase (EC 2.1.1.163) (EC 2.1.1.-), encoded by 518636.5.peg.5515. MetaNetX MNXR74897.
- 3-Octaprenyl-4-hydroxybenzoate + H+ => 2-Octaprenylphenol + CO2 in the cytosol. Octaprenyl-hydroxybenzoate decarboxylase (EC 4.1.1.-), encoded by 518636.5.987_6.peg. MetaNetX MNXR3978.

Genes: 518636.5.1923.peg, 518636.5.987_6.peg, 518636.5.peg.5515

Subsystem: Ubiquinone and other terpenoid-quinone biosynthesis